MapMan bin: Vesicle trafficking > endocytic trafficking > ESCRT-mediated sorting > ESCRT-II complex > component VPS36
Species: Tripterygium wilfordii
Database: MapMan bin assignment (PLAZA 5.0)
Identifier: 22.4.1.2.3
Parent bin: Vesicle trafficking > endocytic trafficking > ESCRT-mediated sorting > ESCRT-II complex

Genes assigned to this bin (2):
- TWI15G0704
- TWI38G0882
